Oxidative phosphorylation in Bos indicus x Bos taurus

Class: Energy metabolism. Proteins placed by automatic annotation (unreviewed entries).

Other members. Genes: ENSBIXG00000012556.1 (A0A4W2C1A0), GATC (A0A4W2C6P8), ENSBIXG00000014890.1 (A0A4W2C8K2), ENSBIXG00000014779.1 (A0A4W2CBP6), ENSBIXG00000002721.1 (A0A4W2CFB7), LOC113879686 (A0A4W2CFI7), LOC113904380 (A0A4W2CSR1), ENSBIXG00000021016.1 (A0A4W2CUB6), ENSBIXG00000024690.1 (A0A4W2D701), ENSBIXG00000008760.1 (A0A4W2DTM6), ENSBIXG00000007456.1 (A0A4W2DVX6), LOC113875460 (A0A4W2DZ31), ENSBIXG00000013685.1 (A0A4W2EGP0), ENSBIXG00000025145.1 (A0A4W2EVB6), ENSBIXG00000027645.1 (A0A4W2F249), LOC113900450 (A0A4W2F4Y9), LOC113894258 (A0A4W2FMB8), LOC113885958 (A0A4W2FSA1), ENSBIXG00000001754.1 (A0A4W2HVM8), ENSBIXG00000012083.1 (A0A4W2I7Q3), LOC113883775 (A0A4W2IJF1)
